L-methionine biosynthesis via salvage pathway in Amblyomma triste

Class: Amino-acid biosynthesis. Proteins placed by automatic annotation (unreviewed entries).

Sub-pathway: L-methionine from S-methyl-5-thio-alpha-D-ribose 1-phosphate
Step 3 of 6: acireductone synthase (EC 3.1.3.77). Genes: A0A023GEL8
  5-methylsulfanyl-2,3-dioxopentyl phosphate + H2O = 1,2-dihydroxy-5-(methylsulfanyl)pent-1-en-3-one + phosphate [RHEA:21700]
Step 5 of 6: acireductone dioxygenase (Ni(2+)-requiring) (EC 1.13.11.53); acireductone dioxygenase (Fe(2+)-requiring) (EC 1.13.11.54). Genes: A0A023GIT2
  1,2-dihydroxy-5-(methylsulfanyl)pent-1-en-3-one + O2 = 3-(methylsulfanyl)propanoate + CO + formate + 2 H(+) [RHEA:14161]
  1,2-dihydroxy-5-(methylsulfanyl)pent-1-en-3-one + O2 = 4-methylsulfanyl-2-oxobutanoate + formate + 2 H(+) [RHEA:24504]
Step 5 of 6: acireductone dioxygenase (Fe(2+)-requiring) (EC 1.13.11.54); acireductone dioxygenase (Ni(2+)-requiring) (EC 1.13.11.53). Genes: A0A023GF13
  1,2-dihydroxy-5-(methylsulfanyl)pent-1-en-3-one + O2 = 4-methylsulfanyl-2-oxobutanoate + formate + 2 H(+) [RHEA:24504]
  1,2-dihydroxy-5-(methylsulfanyl)pent-1-en-3-one + O2 = 3-(methylsulfanyl)propanoate + CO + formate + 2 H(+) [RHEA:14161]
